superpathway of proto- and siroheme biosynthesis

Organism: Zea mays CML52
Source: MaizeGDB_E2P2_CML52 E2P2 pathway table (computationally predicted pathway/genome database)

Reaction steps:
[tetrapyrrole biosynthesis I (from glutamate)]
1. a tRNAglu + L-glutamate + ATP => an L-glutamyl-[tRNAGlu] + diphosphate + AMP (EC 6.1.1.17; GLURS-RXN)
   enzyme: glutamate--tRNA ligase, encoded by Zm00019ab003940, Zm00019ab057170, Zm00019ab194040, Zm00019ab198500, Zm00019ab220160, Zm00019ab325470, Zm00019ab389040, Zm00019ab419480
2. an L-glutamyl-[tRNAGlu] + NADPH + H+ => (S)-4-amino-5-oxopentanoate + NADP+ + a tRNAglu (EC 1.2.1.70; GLUTRNAREDUCT-RXN)
   enzyme: glutamyl-tRNA reductase, encoded by Zm00019ab043490, Zm00019ab210760, Zm00019ab417890, Zm00019ab430430
3. (S)-4-amino-5-oxopentanoate => 5-aminolevulinate (EC 5.4.3.8; GSAAMINOTRANS-RXN)
   enzyme: glutamate-1-semialdehyde 2,1-aminomutase, encoded by Zm00019ab279530
4. 2 5-aminolevulinate => H+ + 2 H2O + porphobilinogen (EC 4.2.1.24; PORPHOBILSYNTH-RXN)
   no enzyme is linked to this step in the database
5. 4 porphobilinogen + H2O => preuroporphyrinogen + 4 ammonium (EC 2.5.1.61; OHMETHYLBILANESYN-RXN)
   enzyme: hydroxymethylbilane synthase, encoded by Zm00019ab197490, Zm00019ab222740
6. preuroporphyrinogen => uroporphyrinogen-III + H2O (EC 4.2.1.75; UROGENIIISYN-RXN)
   enzyme: uroporphyrinogen-III synthase, encoded by Zm00019ab007060
[heme b biosynthesis I (aerobic)]
7. uroporphyrinogen-III + 4 H+ => coproporphyrinogen III + 4 CO2 (EC 4.1.1.37; UROGENDECARBOX-RXN)
   enzyme: uroporphyrinogen decarboxylase, encoded by Zm00019ab016350, Zm00019ab150190, Zm00019ab176140, Zm00019ab345960, Zm00019ab345980, Zm00019ab345990, Zm00019ab346000, Zm00019ab346020, Zm00019ab346030, Zm00019ab412010, Zm00019ab446350, Zm00019ab446360
8. coproporphyrinogen III + dioxygen + 2 H+ => protoporphyrinogen IX + 2 CO2 + 2 H2O (EC 1.3.3.3; RXN0-1461)
   enzyme: coproporphyrinogen oxidase, encoded by Zm00019ab068970, Zm00019ab416830
9. protoporphyrinogen IX + 3 dioxygen => protoporphyrin IX + 3 hydrogen peroxide (EC 1.3.3.4; PROTOPORGENOXI-RXN)
   enzyme: protoporphyrinogen oxidase, encoded by Zm00019ab076480, Zm00019ab124850, Zm00019ab320260
10. protoporphyrin IX + Fe2+ => protoheme + 2 H+ (EC 4.98.1.1; PROTOHEMEFERROCHELAT-RXN; location: periplasm (sensu Gram-negative Bacteria), cytosol)
   enzyme: protoporphyrin ferrochelatase, encoded by Zm00019ab094530, Zm00019ab219280, Zm00019ab233980
11. protoheme + (2E,6E)-farnesyl diphosphate + H2O => ferroheme o + diphosphate (EC 2.5.1.141; HEMEOSYN-RXN)
   enzyme: heme o synthase, encoded by Zm00019ab006050, Zm00019ab388530
[siroheme biosynthesis]
12. S-adenosyl-L-methionine + uroporphyrinogen-III => H+ + S-adenosyl-L-homocysteine + precorrin-1 (EC 2.1.1.107; UROPORIIIMETHYLTRANSA-RXN)
   no enzyme is linked to this step in the database
13. S-adenosyl-L-methionine + precorrin-1 => S-adenosyl-L-homocysteine + precorrin-2 (EC 2.1.1.107; RXN-8675)
   no enzyme is linked to this step in the database
14. precorrin-2 + NAD+ => 2 H+ + sirohydrochlorin + NADH (EC 1.3.1.76; DIMETHUROPORDEHYDROG-RXN)
   no enzyme is linked to this step in the database
15. sirohydrochlorin + Fe2+ => 2 H+ + siroheme (EC 4.99.1.4; SIROHEME-FERROCHELAT-RXN)
   enzyme: sirohydrochlorin ferrochelatase, encoded by Zm00019ab070310, Zm00019ab082550

Genes (40): Zm00019ab003940, Zm00019ab057170, Zm00019ab194040, Zm00019ab198500, Zm00019ab220160, Zm00019ab325470, Zm00019ab389040, Zm00019ab419480, Zm00019ab043490, Zm00019ab210760, Zm00019ab417890, Zm00019ab430430, Zm00019ab279530, Zm00019ab197490, Zm00019ab222740, Zm00019ab007060, Zm00019ab016350, Zm00019ab150190, Zm00019ab176140, Zm00019ab345960, Zm00019ab345980, Zm00019ab345990, Zm00019ab346000, Zm00019ab346020, Zm00019ab346030, Zm00019ab412010, Zm00019ab446350, Zm00019ab446360, Zm00019ab068970, Zm00019ab416830, Zm00019ab076480, Zm00019ab124850, Zm00019ab320260, Zm00019ab094530, Zm00019ab219280, Zm00019ab233980, Zm00019ab006050, Zm00019ab388530, Zm00019ab070310, Zm00019ab082550

Identifier: PWYQT-62
Pathway class: Heme Biosynthesis
Sub-pathways: siroheme biosynthesis; tetrapyrrole biosynthesis I (from glutamate)
Evidence in the reference record: experimental
References: PMID 9006913, 17416636, 8982084, 8953249, 15545265

Summary (from the reference record of this pathway):
General background: Heme (protoheme, heme b) is an iron-containing prosthetic group found in many essential proteins including cytochromes and heme-containing globins. It is a porphyrin member of the cyclic tetrapyrroles and biosynthesized as protoheme. Siroheme is an iron-containing isobacteriochlorin, and constitutes a modified tetrapyrrole similar in structure to both heme and chlorophyll. 

About the pathway: Siroheme biosynthesis starts by the same route as other tetrapyrroles, i.e. L-glutamate and branches out on the intermediate uroporphyrinogen-III. Methylation of uroporphyrinogen-III directs it toward siroheme biosynthesis, a heme-like prosthetic group that is found in only two but indispensable plant enzymes, sulfite and nitrite reductases [PMID 9006913]. On the other side decarboxylation of uroporphyrinogen-III results in heme b biosynthesis I (aerobic) [PMID 17416636].

A second branch point at protoporphyrin IX leads to heme biosynthesis. Two enzymes at that branchpoint, i.e. ferrochelatase [PMID 17416636] and Mg-chelatase decide whether protoporphyrin IX is channeled towards Mg-containing chlorophyllides or Fe-containing hemes.

Two more enzymes involved in the heme biosynthesis have been characterized in Arabidopsis thaliana so far. Coproporphyrinogen III oxidase, which forms protoporphyrinogen IX by oxidative decarboxylation and protoporphyrinogen oxidase generating protoporphyrin IX the aforementioned branchpoint compound of the pathway [PMID 8982084].

For siroheme synthesis, methylation occurs at positions 2 and 7, forming dihydrosirohydrochlorin (also known as precorrin-2) [PMID 8953249] [PMID 9006913].

The second step of the three step pathway to siroheme, the oxidation of precorrin-2 to sirohydrochlorin is catalyzed by precorrin-2 dehydrogenase, an enzyme that has not yet been characterized in plants. The final step, the chalation of ferrous iron to sirohydrochlorin forming siroheme is catalyzed by sirohydrochlorin ferrochelatase possessing an integral Fe-S center which has been discussed as indication to the close association with the metabolism of sulfur and iron [PMID 15545265].
